MapMan bin: RNA processing > organelle machinery > RNA modification > tRNA maturation > GTPase (TrmE)
Species: Lotus japonicus
Database: MapMan bin assignment (MapMan store resource 543)
Identifier: 16.6.2.1.2
Parent bin: RNA processing > organelle machinery > RNA modification > tRNA maturation

Genes assigned to this bin (1):
- lotjagi1g1v0246400
